Organism: Olea europaea var. sylvestris
Source: Oeuropaea_sylvestrisCyc enzyme list, placed on PMN pathways by enzyme name (computationally predicted pathway/genome database)

Reaction steps:
1. ATP + L-methionine + H2O => S-adenosyl-L-methionine + phosphate + diphosphate (EC 2.5.1.6)
   enzyme: methionine adenosyltransferase, encoded by Oeu044757.4, Oeu000086.1, Oeu055274.1, Oeu027968.9, Oeu000087.1, Oeu030888.1, Oeu056535.1, Oeu005027.1, Oeu036642.1, Oeu045233.2, Oeu013539.1, Oeu052580.1
   follows step 4
2. S-adenosyl-L-methionine + a demethylated methyl acceptor => S-adenosyl-L-homocysteine + a methylated methyl acceptor + H+ (EC 2.1.1)
   no enzyme is linked to this step in the database
3. S-adenosyl-L-homocysteine + H2O => L-homocysteine + adenosine (EC 3.3.1.1)
   enzyme: adenosylhomocysteinase, encoded by Oeu056424.3, Oeu035839.1, Oeu044603.1, Oeu043436.1, Oeu002928.1
4. 5-methyltetrahydropteroyl tri-L-glutamate + L-homocysteine => tetrahydropteroyl tri-L-glutamate + L-methionine (EC 2.1.1.14)
   enzyme: cobalamin-independent homocysteine transmethylase, encoded by Oeu035458.1, Oeu049904.1, Oeu048809.1, Oeu029559.1, Oeu003854.1, Oeu003859.1, Oeu044652.1, Oeu060423.1, Oeu055715.1, Oeu020212.1, Oeu033479.1, Oeu046401.1, Oeu045219.1

Genes (30): Oeu044757.4, Oeu000086.1, Oeu055274.1, Oeu027968.9, Oeu000087.1, Oeu030888.1, Oeu056535.1, Oeu005027.1, Oeu036642.1, Oeu045233.2, Oeu013539.1, Oeu052580.1, Oeu056424.3, Oeu035839.1, Oeu044603.1, Oeu043436.1, Oeu002928.1, Oeu035458.1, Oeu049904.1, Oeu048809.1, Oeu029559.1, Oeu003854.1, Oeu003859.1, Oeu044652.1, Oeu060423.1, Oeu055715.1, Oeu020212.1, Oeu033479.1, Oeu046401.1, Oeu045219.1

Pathway name: S-adenosyl-L-methionine cycle II

Identifier: PWY-5041
Synonyms: activated methyl cycle; SAM cycle
Pathway class: S-adenosyl-L-methionine Biosynthesis
Evidence in the reference record: computational

Summary (from the reference record of this pathway):
About 20% of methionine is used as a building block of proteins, and the rest of the methionine pool is converted to S-adenosyl-L-methionine (SAM) which is a methyl donor used for many cellular transmethylation reactions. Utilization of the methyl group of SAM is coupled by recycling of the homocysteinyl moiety and regeneration of methionine via the S-adenosyl-L-methionine cycle II (SAM cycle), also known as the activated methyl cycle. Within the SAM cycle, upon donating the methyl group, SAM is converted to S-adenosyl-L-homocysteine (SAH). SAH is then hydrolyzed to homocysteine by SAH hydrolase. The SAH hydrolase reaction is reversible and the equilibrium favors the synthesis of SAH not the hydrolysis of SAH. Thus removal of the hydrolysis products, homocysteine and adenosine, is critical to continual the SAM cycle, which is achieved by metabolizing homocysteine to methione via methione synthase. SAM is then regenerated from methionine to finish the cycle. The pathway is believed to occur universally in many organisms and is located in the cytosol[PMID 15024005]. The SAM cycle was shown to operate in young tea leaves where caffeine biosynthesis also occurs. The methyl group donated by SAM and the adenosine released from SAH were both incorporated to caffeine [PMID 11418110]. The methyl group is used in the three N-methylation steps of caffeine biosynthesis, whereas adenosine is one of the sources of the purine ring of caffeine.
